Organism: Tranquillimonas alkanivorans. Proteins placed by automatic annotation (unreviewed entries).

Member: lipid IVA 3-deoxy-D-manno-octulosonic acid transferase (EC 2.4.99.12). Genes: SAMN04488047_101460 (A0A1I5L4L3), SAMN04488047_101495 (A0A1I5L6K4), SAMN04488047_101496 (A0A1I5L8D5)
  lipid IVA (E. coli) + CMP-3-deoxy-beta-D-manno-octulosonate = alpha-Kdo-(2->6)-lipid IVA (E. coli) + CMP + H(+) [RHEA:28066]

Pathway: LPS core biosynthesis (bacterial outer membrane biogenesis) in Tranquillimonas alkanivorans.
